Mannose type O-glycan biosynthesis - Monosiga brevicollis
KEGG pathway mbr00515
Organism: Monosiga brevicollis (Eukaryotes > Protists > other Opisthokonta > Choanoflagellates)
The steps and any description are KEGG's general ones. This genome's genes are matched to them by orthology.
Class: Metabolism > Glycan biosynthesis and metabolism

## O-glycan biosynthesis, mannose type (core M3) (module M00872, partly present)
Step 1: Dolichyl phosphate D-mannose + [Protein]-L-serine => (Man)1 (Ser/Thr)1. Dolichyl phosphate D-mannose + [Protein]-L-serine <=> Dolichyl phosphate + G13027 (R07620, EC 2.4.1.109). Catalysed by dolichyl-phosphate-mannose-protein mannosyltransferase: MONBRDRAFT_29409, MONBRDRAFT_262.
Step 2: (Man)1 (Ser/Thr)1 => (GlcNAc)1 (Man)1 (Ser/Thr)1. UDP-N-acetyl-D-glucosamine + G13027 <=> UDP + G13087 (R11407, EC 2.4.1.312). Catalysed by protein O-mannose beta-1,4-N-acetylglucosaminyltransferase: MONBRDRAFT_31627.
Step 3: (GlcNAc)1 (Man)1 (Ser/Thr)1 => O-mannose core M3. Reaction R12292. No gene is listed for this step.
Step 4: O-mannose core M3 => Phospho-core M3. Reaction R12293. No gene is listed for this step.
Step 5: New starting compound: CTP + D-Ribitol 5-phosphate => CDP-ribitol. CTP + D-Ribitol 5-phosphate <=> Diphosphate + CDP-ribitol (R02921, EC 2.7.7.40). Catalysed by D-ribitol-5-phosphate cytidylyltransferase: MONBRDRAFT_2255.
Step 6: CDP-ribitol + Phospho-core M3 => (GalNAc)1 (GlcNAc)1 (Man)1 (Rib-ol)1 (P)2 (Ser/Thr)1. Reaction R12294. No gene is listed for this step.
Step 7: (GalNAc)1 (GlcNAc)1 (Man)1 (Rib-ol)1 (P)2 (Ser/Thr)1 => (GalNAc)1 (GlcNAc)1 (Man)1 (Rib-ol)2 (P)3 (Ser/Thr)1. G13093 + CDP-ribitol <=> G13094 + CMP (R12295, EC 2.7.8.-). Catalysed by fukutin-related protein: MONBRDRAFT_27401.
Step 8: (GalNAc)1 (GlcNAc)1 (Man)1 (Rib-ol)2 (P)3 (Ser/Thr)1 => (GalNAc)1 (GlcNAc)1 (Man)1 (Rib-ol)2 (Xyl)1 (P)3 (Ser/Thr)1. UDP-D-xylose + G13094 <=> UDP + G13095 (R12244, EC 2.4.2.61). Catalysed by alpha-dystroglycan beta1,4-xylosyltransferase: MONBRDRAFT_16245.
Step 9: (GalNAc)1 (GlcNAc)1 (Man)1 (Rib-ol)2 (Xyl)1 (P)3 (Ser/Thr)1 => (GalNAc)1 (GlcA)1 (GlcNAc)1 (Man)1 (Rib-ol)2 (Xyl)1 (P)3 (Ser/Thr)1. G13095 + UDP-D-glucuronate <=> G13096 + UDP (R12296, EC 2.4.1.-). Catalysed by beta-1,4-glucuronyltransferase 1: MONBRDRAFT_26884.
Step 10: (GalNAc)1 (GlcA)1 (GlcNAc)1 (Man)1 (Rib-ol)2 (Xyl)1 (P)3 (Ser/Thr)1 => (GalNAc)1 (GlcA)1 (GlcNAc)1 (Man)1 (Rib-ol)2 (Xyl)2 (P)3 (Ser/Thr)1. G13096 + UDP-D-xylose <=> G13097 + UDP (R12297, EC 2.4.2.-). Catalysed by glycosyltransferase-like protein LARGE: MONBRDRAFT_13344.
Step 11: (GalNAc)1 (GlcA)1 (GlcNAc)1 (Man)1 (Rib-ol)2 (Xyl)2 (P)3 (Ser/Thr)1 => (GalNAc)1 (GlcA)2 (GlcNAc)1 (Man)1 (Rib-ol)2 (Xyl)2 (P)3 (Ser/Thr)1. G13097 + UDP-D-glucuronate <=> G13098 + UDP (R12298, EC 2.4.1.-). Catalysed by glycosyltransferase-like protein LARGE: MONBRDRAFT_13344.

## Further reactions
  (Man)1 (Ser/Thr)1 => (GlcNAc)1 (Man)1 (Ser/Thr)1. UDP-N-acetyl-D-glucosamine + G13027 <=> UDP + G13026 (R07619, EC 2.4.1.-). Catalysed by beta-1,2-N-acetylglucosaminyltransferase: MONBRDRAFT_25733.
